Organism: Tarenaya hassleriana
Source: MapMan bin assignment (PLAZA 5.0)

Citrate shuttle (19):
THA.LOC104799052 THA.LOC104800411 THA.LOC104801085 THA.LOC104804006 THA.LOC104806326 THA.LOC104806834 THA.LOC104807534 THA.LOC104808620 THA.LOC104811077 THA.LOC104811264 THA.LOC104811600 THA.LOC104812989 THA.LOC104812990 THA.LOC104813548 THA.LOC104816846 THA.LOC104818883 THA.LOC104819384 THA.LOC104825010 THA.LOC104826085

Acetyl-CoA generation (18):
THA.LOC104798471, THA.LOC104801350, THA.LOC104805952, THA.LOC104808583, THA.LOC104809015, THA.LOC104809016, THA.LOC104812671, THA.LOC104812977, THA.LOC104813373, THA.LOC104814305, THA.LOC104814428, THA.LOC104815254, THA.LOC104820298, THA.LOC104821792, THA.LOC104822803, THA.LOC104825124, THA.LOC104825703, THA.LOC104825902

Acetyl-CoA carboxylation (12):
THA.LOC104802957, THA.LOC104802971, THA.LOC104805781, THA.LOC104806526, THA.LOC104808914, THA.LOC104810130, THA.LOC104810498, THA.LOC104813126, THA.LOC104815314, THA.LOC104818035, THA.LOC104822334, THA.LOC104827172

Plastidial synthase (ptFAS) system (28):
THA.LOC104799058, THA.LOC104801700, THA.LOC104802818, THA.LOC104804622, THA.LOC104804788, THA.LOC104805837, THA.LOC104806123, THA.LOC104807673, THA.LOC104807894, THA.LOC104808037, THA.LOC104808688, THA.LOC104809019, THA.LOC104809050, THA.LOC104809460, THA.LOC104811562, THA.LOC104812849, THA.LOC104813853, THA.LOC104815336, THA.LOC104818493, THA.LOC104818660, THA.LOC104821653, THA.LOC104823549, THA.LOC104823741, THA.LOC104824520, THA.LOC104824866,
THA.LOC104825036, THA.LOC104826529, THA.LOC104826592

Mitochondrial synthase (mtFAS) system (10):
THA.LOC104800771, THA.LOC104802507, THA.LOC104808867, THA.LOC104814842, THA.LOC104816589, THA.LOC104817176, THA.LOC104817978, THA.LOC104821933, THA.LOC104823810, THA.LOC104826277

Endoplasmic reticulum-localized elongase (FAE) system (41):
THA.LOC104809902, THA.LOC104819609, THA.LOC104819612, THA.LOC104822171, THA.LOC104799370, THA.LOC104825611, THA.LOC104801106, THA.LOC104821936, THA.LOC104806959, THA.LOC104810019, THA.LOC104826340, THA.LOC104807558, THA.LOC104816700, THA.LOC104813833, THA.LOC104807739, THA.LOC104818918, THA.LOC104804872, THA.LOC104804449, THA.LOC104819610, THA.LOC104807316, THA.LOC104827308, THA.LOC104798725, THA.LOC104804802, THA.LOC104815765, THA.LOC104809901,
THA.LOC104800636, THA.LOC104802093, THA.LOC104813849, THA.LOC104805622, THA.LOC104807315, THA.LOC104802715, THA.LOC104817110, THA.LOC104801354, THA.LOC104819613, THA.LOC104819292, THA.LOC104826534, THA.LOC104808698, THA.LOC104809008, THA.LOC104827329, THA.LOC104815892, THA.LOC104809023

Desaturation (36):
THA.LOC104802432, THA.LOC104820801, THA.LOC104801541, THA.LOC104800741, THA.LOC104818023, THA.LOC104799950, THA.LOC104802087, THA.LOC104817389, THA.LOC104800889, THA.LOC104801045, THA.LOC104800886, THA.LOC104827165, THA.LOC104826770, THA.LOC104816543, THA.LOC104798845, THA.LOC104819907, THA.LOC104822502, THA.LOC104821648, THA.LOC104806847, THA.LOC104810512, THA.LOC104802328, THA.LOC104803563, THA.LOC104804087, THA.LOC104818022, THA.LOC104813275,
THA.LOC104808516, THA.LOC104809192, THA.LOC104825161, THA.LOC104799296, THA.LOC104802674, THA.LOC104800890, THA.LOC104810511, THA.LOC104816198, THA.LOC104816103, THA.LOC104802433, THA.LOC104826849

MapMan bin: Lipid metabolism > fatty acid biosynthesis
Identifier: 5.1
Parent bin: Lipid metabolism
Child terms with annotated genes: Lipid metabolism > fatty acid biosynthesis > citrate shuttle (19); Lipid metabolism > fatty acid biosynthesis > acetyl-CoA generation (18); Lipid metabolism > fatty acid biosynthesis > acetyl-CoA carboxylation (12); Lipid metabolism > fatty acid biosynthesis > plastidial fatty acid synthase (ptFAS) system (28); Lipid metabolism > fatty acid biosynthesis > mitochondrial fatty acid synthase (mtFAS) system (10); Lipid metabolism > fatty acid biosynthesis > endoplasmic reticulum-localized fatty acid elongase (FAE) system (41); Lipid metabolism > fatty acid biosynthesis > fatty acid desaturation (36)
